Peptidoglycan biosynthesis in Chitinophaga cymbidii

Class: Cell wall biogenesis. Proteins placed by automatic annotation (unreviewed entries).

Member: D-alanine--D-alanine ligase (EC 6.3.2.4). Genes: ddl (CCY01nite_41340, A0A512RQA3)
  2 D-alanine + ATP = D-alanyl-D-alanine + ADP + phosphate + H(+) [RHEA:11224]
Member: UDP-N-acetylmuramate dehydrogenase (EC 1.3.1.98). Genes: murB (CCY01nite_01700, A0A512RDY4)
  UDP-N-acetyl-alpha-D-muramate + NADP(+) = UDP-N-acetyl-3-O-(1-carboxyvinyl)-alpha-D-glucosamine + NADPH + H(+) [RHEA:12248]
Member: glutamate racemase (EC 5.1.1.3). Genes: murI (CCY01nite_35310, A0A512RNK4)
  L-glutamate = D-glutamate [RHEA:12813]
Member: UDP-N-acetylmuramoyl-L-alanine--D-glutamate ligase (EC 6.3.2.9). Genes: murD (CCY01nite_22170, A0A512RJS5)
  UDP-N-acetyl-alpha-D-muramoyl-L-alanine + D-glutamate + ATP = UDP-N-acetyl-alpha-D-muramoyl-L-alanyl-D-glutamate + ADP + phosphate + H(+) [RHEA:16429]
Member: UDP-N-acetylglucosamine 1-carboxyvinyltransferase (EC 2.5.1.7). Genes: murA (CCY01nite_11110, A0A512RGL7)
  phosphoenolpyruvate + UDP-N-acetyl-alpha-D-glucosamine = UDP-N-acetyl-3-O-(1-carboxyvinyl)-alpha-D-glucosamine + phosphate [RHEA:18681]
Member: UDP-N-acetylmuramate--L-alanine ligase (EC 6.3.2.8). Genes: murC (CCY01nite_22140, A0A512RJT7)
  UDP-N-acetyl-alpha-D-muramate + L-alanine + ATP = UDP-N-acetyl-alpha-D-muramoyl-L-alanine + ADP + phosphate + H(+) [RHEA:23372]
Member: UDP-N-acetylmuramoyl-L-alanyl-D-glutamate--2,6-diaminopimelate ligase (EC 6.3.2.13). Genes: murE (CCY01nite_22190, A0A512RJT4)
  UDP-N-acetyl-alpha-D-muramoyl-L-alanyl-D-glutamate + meso-2,6-diaminopimelate + ATP = UDP-N-acetyl-alpha-D-muramoyl-L-alanyl-gamma-D-glutamyl-meso-2,6-diaminopimelate + ADP + phosphate + H(+) [RHEA:23676]
Member: UDP-N-acetylmuramoyl-tripeptide--D-alanyl-D-alanine ligase (EC 6.3.2.10). Genes: murF (CCY01nite_18600, A0A512RIU8)
  D-alanyl-D-alanine + UDP-N-acetyl-alpha-D-muramoyl-L-alanyl-gamma-D-glutamyl-meso-2,6-diaminopimelate + ATP = UDP-N-acetyl-alpha-D-muramoyl-L-alanyl-gamma-D-glutamyl-meso-2,6-diaminopimeloyl-D-alanyl-D-alanine + ADP + phosphate + H(+) [RHEA:28374]
Member: phospho-N-acetylmuramoyl-pentapeptide-transferase (EC 2.7.8.13). Genes: mraY (CCY01nite_22180, A0A512RJU7)
  UDP-N-acetyl-alpha-D-muramoyl-L-alanyl-gamma-D-glutamyl-meso-2,6-diaminopimeloyl-D-alanyl-D-alanine + di-trans,octa-cis-undecaprenyl phosphate = di-trans,octa-cis-undecaprenyl diphospho-N-acetyl-alpha-D-muramoyl-L-alanyl-D-glutamyl-meso-2,6-diaminopimeloyl-D-alanyl-D-alanine + UMP [RHEA:28386]
Member: undecaprenyldiphospho-muramoylpentapeptide beta-N-acetylglucosaminyltransferase (EC 2.4.1.227). Genes: murG (CCY01nite_22150, A0A512RJV3)
  di-trans,octa-cis-undecaprenyl diphospho-N-acetyl-alpha-D-muramoyl-L-alanyl-D-glutamyl-meso-2,6-diaminopimeloyl-D-alanyl-D-alanine + UDP-N-acetyl-alpha-D-glucosamine = di-trans,octa-cis-undecaprenyl diphospho-[N-acetyl-alpha-D-glucosaminyl-(1->4)]-N-acetyl-alpha-D-muramoyl-L-alanyl-D-glutamyl-meso-2,6-diaminopimeloyl-D-alanyl-D-alanine + UDP + H(+) [RHEA:31227]
Other members. Genes: CCY01nite_02000 (A0A512RE12), CCY01nite_15720 (A0A512RHY1), CCY01nite_15500 (A0A512RHY3), CCY01nite_44090 (A0A512RQZ8)
